1588748.4 (emmamglass/ProbioticsAndWomensHealth): Monoterpenoid biosynthesis
Organism: Megasphaera hutchinsoni
3 reactions and 1 gene.
The model file names no subsystems; reactions are grouped by the subsystem or pathway that their identifiers have in BiGG, VMH, KEGG or MetaCyc, so a group may be only a fragment of its pathway.

reaction | equation | compartment | EC | gene rule | PMID
(-)-Limonene,NADPH:oxygen oxidoreductase (6-hydroxylating) | Limonene + NADPH + O2 + H+ => (-)-trans-Carveol + H2O + NADP | cytosol | 1.14.13.48 | ag:AAC25032 | -
Carveol Dehydrogenase | NADP + (-)-trans-Carveol <=> Carvol + NADPH + H+ | cytosol | 1.1.1.243 | ag:AAC25032 | -
(-)-Limonene,NADPH:oxygen oxidoreductase (7-hydroxylating) | NADPH + O2 + H+ + Limonene => Perillyl alcohol + H2O + NADP | cytosol | 1.14.13.49 | ag:AAC25032 | -